Lipid metabolism > fatty acid biosynthesis > acetyl-CoA generation > malonyl-CoA decarboxylase
Cenchrus purpureus, MapMan bin assignment (PLAZA 5.0)

Identifier: 5.1.2.4
Parent bin: Lipid metabolism > fatty acid biosynthesis > acetyl-CoA generation

Genes assigned to this bin (2):
- GWHGAORA008217
- GWHGAORA064649
